Circadian rhythm

Organism: Lactuca sativa
Source: Plant Reactome R-LSA-8933811; GO: circadian rhythm (GO:0007623)

Inferred computationally, by protein orthology, from the curated rice pathway; names of forms and residue numbers follow that pathway's proteins.

Steps (the source gives no order; links and order are inferred where one step's product is used by another):

(1) conversion of active PHYA into inactive PHYA
Reaction: gene-LSAT_9X83701 (active) → gene-LSAT_9X83701 (inactive)
Location: cytosol
Leads to: step 3, step 2

(2) conversion of inactive PHYA into active PHYA
Reaction: gene-LSAT_9X83701 (inactive) → gene-LSAT_9X83701 (active)
Location: cytosol
Leads to: step 3, step 1

(3) translocation of PHYA from cytosol to nucleoplasm
Reaction: gene-LSAT_9X83701 [cytosol] → gene-LSAT_9X83701 [nucleoplasm]

(4) conversion of active PHYB into inactive PHYB
Reaction: gene-LSAT_1X41100 (active) → gene-LSAT_1X41100 (inactive)
Location: cytosol
Positive regulators: Far-red light
Where:
  Far-red light = photon
Leads to: step 6, step 5

(5) conversion of inactive PHYB into active PHYB
Reaction: gene-LSAT_1X41100 (inactive) → gene-LSAT_1X41100 (active)
Location: cytosol
Positive regulators: Red light
Where:
  Red light = photon
Leads to: step 6, step 4

(6) translocation of PHYB from cytosol to nucleoplasm
Reaction: gene-LSAT_1X41100 [cytosol] → gene-LSAT_1X41100 [nucleoplasm]

(7) Activation of CRY
Outputs: CRY
Location: nucleoplasm
Positive regulators: Blue light
Where:
  CRY = any of Homologues of CRY1, gene-LSAT_3X120400
  Homologues of CRY1 = any of gene-LSAT_1X3881, gene-LSAT_9X41700
  Blue light = photon
Leads to: step 8

(8) Formation of COP1:SPA1 complex
Reaction: Homologues of COP1 + Homologues of SPA1 → COP1:SPA1
Location: nucleoplasm
Inhibitors (-): CRY
Where:
  Homologues of COP1 = any of gene-LSAT_5X123420, gene-LSAT_7X14480, gene-LSAT_4X62980
  Homologues of SPA1 = any of gene-LSAT_3X139181, gene-LSAT_3X10081, gene-LSAT_6X85840
  COP1:SPA1 = complex of Homologues of COP1, Homologues of SPA1
Leads to: step 9

(9) ubiquitin mediated degradation of HY5
Inputs: Homologues of Hy5
Location: nucleoplasm
Inhibitors (-): COP1:SPA1
Where:
  Homologues of Hy5 = any of gene-LSAT_6X22420, gene-LSAT_5X30441

(10) Expression of PRR1/TOC1
Outputs: Homologues of TOC1
Location: nucleoplasm
Where:
  Homologues of TOC1 = any of gene-LSAT_1X14320, gene-LSAT_5X21481
Leads to: step 11, step 12

(11) Expression of CHE
Outputs: Homologues of CHE
Location: nucleoplasm
Inhibitors (-): Homologues of TOC1
Where:
  Homologues of CHE = any of gene-LSAT_4X64660, gene-LSAT_3X36601

(12) ubiquitin mediated degradation of TOC1
Inputs: Homologues of TOC1
Location: nucleoplasm
Inhibitors (-): ZTL:GI
Where:
  ZTL:GI = complex of Homologues of ZTL, Ghost homologue of OsGI
  Homologues of ZTL = any of gene-LSAT_8X68061, gene-LSAT_7X54981

(13) Expression of PRR95
Outputs: gene-LSAT_8X4341
Location: nucleoplasm

Genes (20): gene-LSAT_1X14320, gene-LSAT_1X3881, gene-LSAT_1X41100, gene-LSAT_3X10081, gene-LSAT_3X120400, gene-LSAT_3X139181, gene-LSAT_3X36601, gene-LSAT_4X62980, gene-LSAT_4X64660, gene-LSAT_5X123420, gene-LSAT_5X21481, gene-LSAT_5X30441, gene-LSAT_6X22420, gene-LSAT_6X85840, gene-LSAT_7X14480, gene-LSAT_7X54981, gene-LSAT_8X4341, gene-LSAT_8X68061, gene-LSAT_9X41700, gene-LSAT_9X83701